A KEGG organism pathway
Organism: Numida meleagris (helmeted guineafowl) (Eukaryotes > Animals > Birds > Galliformes)
The steps and any description are KEGG's general ones. This genome's genes are matched to them by orthology.

## Interactions and regulation (reference wiring, genes placed by orthology)
- Key: -> activation, -| inhibition, => induced expression, =| repressed expression, --- binding, -+- dissociation, ..> indirect effect, -/- lost interaction, ... state change.
- TGFB2/TGFB3 -> TGFBR1/TGFBR2/110399236 [TGFBR2]
- TGFBR1/TGFBR2/110399236 [TGFBR2] -> SMAD2/SMAD3
- SMAD2/SMAD3 => 110389663 [CDKN2B]
- 110389663 [CDKN2B] -| the complex of CDK6 + CCND1/CCND2/CCND3
- the complex of CDK6 + CCND1/CCND2/CCND3 -| RB1/RBL1/RBL2 (phosphorylation)
- RB1/RBL1/RBL2 -| E2F1 group (E2F1, E2F2, E2F3, E2F5, E2F4)
- E2F1 group => MYBL2; FOXM1
- MYBL2 --- LIN9 group (LIN9, LIN52, LIN54, RBBP4)
- FOXM1 --- LIN9 group
- CDK6 --- CCND1/CCND2/CCND3
- PIK3CB group (PIK3CB, PIK3CA, PIK3CD, PIK3R2, PIK3R1, PIK3R3) -| FOXO1/FOXO3 (indirect effect)
- FOXO1/FOXO3 --- SMAD2/SMAD3
- 110391409 [MHC1]/110391589 [MHC1]/110406685 [MHC1] => CDKN1A (indirect effect)
- CDKN1A -| the complex of CDK2 + CCNE2/CCNE1
- the complex of CDK2 + CCNE2/CCNE1 -| RB1/RBL1/RBL2 (phosphorylation)
- SIRT1 -| FOXO3
- FOXO3 => CDKN1A
- CDKN1A -| the complex of CDK2 + CCNA1/CCNA2; the complex of CDK2 + CCNE2/CCNE1; the complex of CDK6 + CCND1/CCND2/CCND3
- the complex of CDK6 + CCND1/CCND2/CCND3 -| RB1/RBL1/RBL2 (phosphorylation)
- the complex of CDK2 + CCNE2/CCNE1 -| RB1/RBL1/RBL2 (phosphorylation)
- the complex of CDK2 + CCNA1/CCNA2 -> MYBL2 (phosphorylation)
- PTEN -| Phosphatidylinositol-3,4,5-trisphosphate
- Phosphatidylinositol-3,4,5-trisphosphate -> AKT3/AKT1
- AKT3/AKT1 -| FOXO3; TSC1/TSC2 (phosphorylation)
- TSC1/TSC2 -| RHEB
- RHEB -> MTOR
- the complex of SMAD2/SMAD3 + FOXO1/FOXO3 => CDKN1A
- CDK2 --- CCNE2/CCNE1
- KRAS group (KRAS, NRAS, RRAS2, MRAS, HRAS) -> PIK3CB group; RASSF5; RAF1
- KRAS group -> Hydroxyl radical/Hydrogen peroxide
- PIK3CB group -> Phosphatidylinositol-3,4,5-trisphosphate
- RASSF5 -> HIPK1/HIPK2/HIPK3; PPP1CB/PPP1CA/PPP1CC
- PPP1CB/PPP1CA/PPP1CC -> RB1/RBL1/RBL2 (dephosphorylation)
- RAF1 -> MAP2K1/MAP2K2 (phosphorylation)
- MAP2K1/MAP2K2 -> MAPK1 (phosphorylation)
- MAPK1 -> ETS1; MAPK13 group (MAPK13, MAPK14, 110392503 [P38], 110392504 [P38]) (phosphorylation)
- Hydroxyl radical/Hydrogen peroxide -> MAP2K3/MAP2K6
- MAP2K3/MAP2K6 -> MAPK13 group (phosphorylation)
- the complex of RASSF5 + BTRC/FBXW11 -| MDM2
- the complex of MRE11 + RAD50 + NBN --- RAD50
- the complex of MRE11 + RAD50 + NBN -> 110389599 [ATM] (phosphorylation)
- 110389599 [ATM] -| SQSTM1
- 110389599 [ATM] -> CHEK2 (phosphorylation)
- SQSTM1 -| GATA4
- GATA4 => TRAF3IP2
- TRAF3IP2 -> NFKB1 (indirect effect)
- the complex of RAD9A/RAD9B + RAD1 + HUS1 --- RAD1
- the complex of RAD9A/RAD9B + RAD1 + HUS1 -> ATR (phosphorylation)
- ATR -> CHEK1 (phosphorylation)
- ATR -| SQSTM1
- CHEK1 -| CDC25A (phosphorylation)
- CDC25A -> the complex of CDK1 + CCNB1/CCNB2/CCNB3; the complex of CDK2 + CCNE2/CCNE1; the complex of CDK6 + CCND1/CCND2/CCND3
- the complex of CDK2 + CCNE2/CCNE1 -| RB1/RBL1/RBL2 (phosphorylation)
- the complex of CDK6 + CCND1/CCND2/CCND3 -| RB1/RBL1/RBL2 (phosphorylation)
- GADD45B/GADD45G/GADD45A -| the complex of CDK1 + CCNB1/CCNB2/CCNB3
- CDK2 --- CCNA1/CCNA2
- CDK1 --- CCNB1/CCNB2/CCNB3
- Sirolimus -| MTOR
- MTOR -| EIF4EBP1 (phosphorylation)
- MAPKAPK2 -| ZFP36L2/ZFP36L1 (phosphorylation)
- Calcium cation -> CALM2 group (CALM2, CALM1, CALML4, 110392216 [CALM]); CAPN11/110395702 [CAPN2]
- CALM2 group -> PPP3CA group (PPP3CA, PPP3CB, PPP3R1, 110391318 [PPP3C])
- PPP3CA group -> NFATC1/NFATC2/NFATC3 (dephosphorylation)
- SLC25A4/SLC25A5/SLC25A6 --- the complex of SLC25A4/SLC25A5/SLC25A6 + VDAC1/VDAC2/VDAC3 + PPID

## Genes
- TGFB2 (110395798): transforming growth factor beta-2 [K13376]
- TGFB3 (110401408): transforming growth factor beta-3 [K13377]
- TGFBR1 (110394489): TGF-beta receptor type-1 isoform X1 [K04674; EC 2.7.11.30]
- TGFBR2 (110393465): TGF-beta receptor type-2 [K04388; EC 2.7.11.30]
- 110399236: TGF-beta receptor type-2-like isoform X1 [K04388; EC 2.7.11.30]
- SMAD2 (110389836): mothers against decapentaplegic homolog 2 isoform X1 [K04500]
- SMAD3 (110403531): mothers against decapentaplegic homolog 3 isoform X1 [K23605]
- 110389663: cyclin-dependent kinase 4 inhibitor B-like [K04685]
- CDK6 (110393133): cyclin-dependent kinase 6 [K02091; EC 2.7.11.22]
- CCND1 (110400907): G1/S-specific cyclin-D1 isoform X1 [K04503]
- CCND2 (110390646): G1/S-specific cyclin-D2 [K10151]
- CCND3 (110388224): G1/S-specific cyclin-D3 isoform X1 [K10152]
- RB1 (110387715): retinoblastoma-associated protein [K06618]
- RBL1 (110408343): retinoblastoma-like protein 1 isoform X1 [K04681]
- RBL2 (110404552): retinoblastoma-like protein 2 isoform X1 [K16332]
- E2F1 (110408351): transcription factor E2F1 [K17454]
- E2F2 (110387486): transcription factor E2F2 [K09389]
- E2F3 (110394214): transcription factor E2F3 isoform X1 [K06620]
- E2F5 (110393620): transcription factor E2F5 [K04682]
- E2F4 (110404112): transcription factor E2F4 [K04682]
- PIK3CB (110397252): phosphatidylinositol 4,5-bisphosphate 3-kinase catalytic subunit beta isoform [K00922; EC 2.7.1.153]
- PIK3CA (110398160): phosphatidylinositol 4,5-bisphosphate 3-kinase catalytic subunit alpha isoform [K00922; EC 2.7.1.153]
- PIK3CD (110408755): phosphatidylinositol 4,5-bisphosphate 3-kinase catalytic subunit delta isoform [K00922; EC 2.7.1.153]
- PIK3R2 (110388756): phosphatidylinositol 3-kinase regulatory subunit beta [K02649]
- PIK3R1 (110389564): phosphatidylinositol 3-kinase regulatory subunit alpha isoform X1 [K02649]
- PIK3R3 (110402756): phosphatidylinositol 3-kinase regulatory subunit gamma [K02649]
- FOXO1 (110388188): forkhead box protein O1 [K07201]
- FOXO3 (110395473): forkhead box protein O3 [K09408]
- CDKN1A (110388091): cyclin-dependent kinase inhibitor 1 [K06625]
- CDK2 (110389218): cyclin-dependent kinase 2 [K02206; EC 2.7.11.22]
- CCNE2 (110393757): G1/S-specific cyclin-E2 isoform X1 [K06626]
- CCNE1 (110404443): G1/S-specific cyclin-E1 [K06626]
- 110391409: class I histocompatibility antigen, F10 alpha chain-like isoform X1 [K06751]
- 110391589: class I histocompatibility antigen, F10 alpha chain-like [K06751]
- 110406685: class I histocompatibility antigen, F10 alpha chain-like [K06751]
- KRAS (110396332): GTPase KRas isoform X1 [K07827]
- NRAS (110388133): GTPase NRas [K07828]
- RRAS2 (110402087): ras-related protein R-Ras2 isoform X1 [K07830]
- MRAS (110399841): ras-related protein M-Ras [K07831]
- HRAS (110400761): GTPase HRas [K02833]
- AKT3 (110396620): RAC-gamma serine/threonine-protein kinase isoform X1 [K04456; EC 2.7.11.1]
- AKT1 (110400745): RAC-alpha serine/threonine-protein kinase [K04456; EC 2.7.11.1]
- TSC1 (110406741): hamartin isoform X1 [K07206]
- TSC2 (110406041): tuberin isoform X1 [K07207]
- RHEB (110394136): GTP-binding protein Rheb isoform X1 [K07208]
- MTOR (110408585): serine/threonine-protein kinase mTOR [K07203; EC 2.7.11.1]
- PTEN (110390505): phosphatidylinositol 3,4,5-trisphosphate 3-phosphatase and dual-specificity protein phosphatase PTEN isoform X1 [K01110; EC 3.1.3.16, 3.1.3.48, 3.1.3.67]
- SIRT1 (110399426): NAD-dependent protein deacetylase sirtuin-1 isoform X1 [K11411; EC 2.3.1.286]
- CCNA1 (110388435): cyclin-A1 [K06627]
- CCNA2 (110397626): cyclin-A2 isoform X1 [K06627]
- MYBL2 (110408192): myb-related protein [K21769]
- LIN9 (110396748): protein lin-9 homolog isoform X1 [K21773]
- LIN52 (110400928): protein lin-52 homolog [K21775]
- LIN54 (110398886): protein lin-54 homolog isoform X1 [K21776]
- RBBP4 (110387369): histone-binding protein RBBP4 isoform X1 [K10752]
- FOXM1 (110397526): forkhead box protein M1 isoform X1 [K09406]
- MYC (110394505): myc proto-oncogene protein [K04377]
- MDM2 (110392787): E3 ubiquitin-protein ligase Mdm2 isoform X1 [K06643; EC 2.3.2.27]
- RASSF5 (110388143): ras association domain-containing protein 5 isoform X1 [K08015]
- BTRC (110399216): F-box/WD repeat-containing protein 1A isoform X1 [K03362]
- FBXW11 (110405169): F-box/WD repeat-containing protein 11 isoform X1 [K03362]
- HIPK1 (110388194): homeodomain-interacting protein kinase 1 isoform X1 [K08826; EC 2.7.11.1]
- HIPK2 (110394126): homeodomain-interacting protein kinase 2 isoform X1 [K08826; EC 2.7.11.1]
- HIPK3 (110401059): homeodomain-interacting protein kinase 3 isoform X1 [K08826; EC 2.7.11.1]
- PPP1CB (110396314): serine/threonine-protein phosphatase PP1-beta catalytic subunit isoform X1 [K06269; EC 3.1.3.16]
- PPP1CA (110400859): serine/threonine-protein phosphatase PP1-alpha catalytic subunit [K06269; EC 3.1.3.16]
- PPP1CC (110406337): serine/threonine-protein phosphatase PP1-gamma catalytic subunit [K06269; EC 3.1.3.16]
- RAF1 (110404723): RAF proto-oncogene serine/threonine-protein kinase isoform X1 [K04366; EC 2.7.11.1]
- MAP2K1 (110404031): dual specificity mitogen-activated protein kinase kinase 1 [K04368; EC 2.7.12.2]
- MAP2K2 (110388854): dual specificity mitogen-activated protein kinase kinase 2 isoform X1 [K04369; EC 2.7.12.2]
- MAPK1 (110406180): mitogen-activated protein kinase 1 isoform X1 [K04371; EC 2.7.11.24]
- ETS1 (110387577): protein C-ets-1 isoform X1 [K02678]
- MAP2K3 (110405901): dual specificity mitogen-activated protein kinase kinase 3 isoform X1 [K04432; EC 2.7.12.2]
- MAP2K6 (110407251): dual specificity mitogen-activated protein kinase kinase 6 isoform X1 [K04433; EC 2.7.12.2]
- MAPK13 (110388127): mitogen-activated protein kinase 13 [K04441; EC 2.7.11.24]
- MAPK14 (110388128): mitogen-activated protein kinase 14 isoform X1 [K04441; EC 2.7.11.24]
- 110392503: mitogen-activated protein kinase 11 [K04441; EC 2.7.11.24]
- 110392504: mitogen-activated protein kinase 12-like isoform X1 [K04441; EC 2.7.11.24]
- GADD45B (110388739): growth arrest and DNA damage-inducible protein GADD45 beta [K04402]
- GADD45G (110390187): growth arrest and DNA damage-inducible protein GADD45 gamma [K04402]
- GADD45A (110402857): growth arrest and DNA damage-inducible protein GADD45 alpha [K04402]
- CDK1 (110400329): cyclin-dependent kinase 1 [K02087; EC 2.7.11.22, 2.7.11.23]
- CCNB1 (110389467): G2/mitotic-specific cyclin-B1 [K05868]
- CCNB2 (110403959): G2/mitotic-specific cyclin-B2 isoform X1 [K21770]
- CCNB3 (110403347): G2/mitotic-specific cyclin-B3 isoform X1 [K21771]
- MRE11 (110390476): double-strand break repair protein MRE11 isoform X1 [K10865]
- RAD50 (110405324): DNA repair protein RAD50 [K10866; EC 3.6.-.-]
- NBN (110393560): nibrin [K10867]
- 110389599: serine-protein kinase ATM-like [K04728; EC 2.7.11.1]
- CHEK2 (110406189): serine/threonine-protein kinase Chk2 isoform X1 [K06641; EC 2.7.11.1]
- RAD9A (110401198): cell cycle checkpoint control protein RAD9A [K10994; EC 3.1.11.2]
- RAD9B (110406336): cell cycle checkpoint control protein RAD9B isoform X1 [K10995]
- RAD1 (110389483): cell cycle checkpoint protein RAD1 isoform X1 [K02830; EC 3.1.11.2]
- HUS1 (110393059): checkpoint protein HUS1 isoform X1 [K10903]
- ATR (110397590): serine/threonine-protein kinase ATR isoform X1 [K06640; EC 2.7.11.1]
- CHEK1 (110387692): serine/threonine-protein kinase Chk1 [K02216; EC 2.7.11.1]
- CDC25A (110390717): M-phase inducer phosphatase 1 isoform X1 [K06645; EC 3.1.3.48]
- SQSTM1 (110405331): sequestosome-1 isoform X1 [K14381]
- GATA4 (110395600): transcription factor GATA-4 isoform X1 [K09183]
- TRAF3IP2 (110397035): adapter protein CIKS isoform X1 [K21124]
- NFKB1 (110398425): LOW QUALITY PROTEIN: nuclear factor NF-kappa-B p105 subunit [K02580]
- IL6 (110394224): interleukin-6 [K05405]
- 110397580: interleukin-8-like [K10030]
- 110398822: interleukin-8 [K10030]
- IGFBP3 (110390830): insulin-like growth factor-binding protein 3 [K10138]
- EIF4EBP1 (110387062): eukaryotic translation initiation factor 4E-binding protein 1 isoform X1 [K07205]
- MAPKAPK2 (110388241): MAP kinase-activated protein kinase 2 [K04443; EC 2.7.11.1]
- ZFP36L2 (110396683): mRNA decay activator protein ZFP36L2 [K18753]
- ZFP36L1 (110402072): mRNA decay activator protein ZFP36L1 [K18753]
- CACNA1D (110404743): voltage-dependent L-type calcium channel subunit alpha-1D isoform X1 [K04851]
- TRPV4 (110406616): transient receptor potential cation channel subfamily V member 4 [K04973]
- TRPM7 (110403612): transient receptor potential cation channel subfamily M member 7 [K04982; EC 2.7.11.1]
- CAPN11 (110395367): calpain-11 [K01367; EC 3.4.22.52]
- 110395702: calpain-2 catalytic subunit [K03853; EC 3.4.22.53]
- 110392216: calmodulin, striated muscle [K02183]
- CALM2 (110396315): calmodulin-2 [K02183]
- CALM1 (110401188): calmodulin-1 [K02183]
- CALML4 (110403952): calmodulin-like protein 4 [K02183]
- 110391318: serine/threonine-protein phosphatase 2B catalytic subunit gamma isoform [K04348; EC 3.1.3.16]
- PPP3CA (110397833): serine/threonine-protein phosphatase 2B catalytic subunit alpha isoform isoform X1 [K04348; EC 3.1.3.16]
- PPP3CB (110400477): serine/threonine-protein phosphatase 2B catalytic subunit beta isoform isoform X1 [K04348; EC 3.1.3.16]
- PPP3R1 (110396552): calcineurin subunit [K06268]
- NFATC1 (110393567): nuclear factor of activated T-cells, cytoplasmic 1 isoform X1 [K04446]
- NFATC2 (110407983): nuclear factor of activated T-cells, cytoplasmic 2 isoform X1 [K17332]
- NFATC3 (110404601): nuclear factor of activated T-cells, cytoplasmic 3 isoform X1 [K17333]
- ITPR1 (110404652): inositol 1,4,5-trisphosphate receptor type 1 isoform X1 [K04958]
- ITPR2 (110396437): inositol 1,4,5-trisphosphate receptor type 2 isoform X1 [K04959]
- ITPR3 (110388144): LOW QUALITY PROTEIN: inositol 1,4,5-trisphosphate receptor type 3 [K04960]
- SLC25A4 (110398592): ADP/ATP translocase 1 [K05863]
- SLC25A5 (110403250): ADP/ATP translocase 2 [K05863]
- SLC25A6 (110405908): ADP/ATP translocase 3 [K05863]
- PPID (110398775): peptidyl-prolyl cis-trans isomerase [K05864; EC 5.2.1.8]
- [EC:5.2.1.8]
- VDAC1 (110405202): voltage-dependent anion-selective channel protein 1 [K05862]
- VDAC2 (110399852): voltage-dependent anion-selective channel protein 2 isoform X1 [K15040]
- VDAC3 (110387188): voltage-dependent anion-selective channel protein 3 isoform X1 [K15041]
- MCU (110400250): calcium uniporter protein, mitochondrial isoform X1 [K20858]

This pathway is Cellular senescence - Numida meleagris (helmeted guineafowl).
KEGG pathway nmel04218
Class: Cellular Processes > Cell growth and death

Cellular senescence is a state of irreversible cellular arrest and can be triggered by a number of factors, such as telomere shortening, oncogene activation, irradiation, DNA damage and oxidative stress. It is characterized by enlarged flattened morphology, senescence-associated beta-galactosidase (SA-b-gal) activity, secretion of inflammatory cytokines, growth factors and matrix metalloproteinases, as part of the senescence-associated secretory phenotype (SASP). Cellular senescence is functionally associated with many biological processes including aging, tumor suppression, placental biology, embryonic development, and wound healing.
